Pentose and glucuronate interconversions - Gadus morhua (Atlantic cod)
KEGG pathway gmh00040
Organism: Gadus morhua (Atlantic cod) (Eukaryotes > Animals > Fishes > other Teleostei)
Derived from the reference map by orthology, which does not show that the pathway is active here.
Class: Metabolism > Carbohydrate metabolism

## Glucuronate pathway (uronate pathway) (module M00014, complete in this genome)
1. UDP-glucose <=> UDP-glucuronate. UDP-glucose + H2O + 2 NAD+ <=> UDP-glucuronate + 2 NADH + 2 H+ (R00286, EC 1.1.1.22). Catalysed by UDPglucose 6-dehydrogenase: ugdh (115540832).
2. UDP-glucuronate <=> beta-D-Glucuronoside. UDP-glucuronate + ROH <=> UDP + beta-D-Glucuronoside (R01383, EC 2.4.1.17). Catalysed by glucuronosyltransferase: 115532929, 115546812, 115546859, 115546860, 115546861.
3. beta-D-Glucuronoside => D-Glucuronate. H2O + beta-D-Glucuronoside <=> D-Glucuronate + Alcohol (R01478, EC 3.2.1.31). Catalysed by beta-glucuronidase: gusb (115547327); klotho: kl (115547276).
4. D-Glucuronate <=> L-Gulonate. L-Gulonate + NADP+ <=> D-Glucuronate + NADPH + H+ (R01481, EC 1.1.1.2). Catalysed by alcohol dehydrogenase (NADP+): 115554169.
5. L-Gulonate <=> 3-Dehydro-L-gulonate. L-Gulonate + NAD+ <=> 3-Dehydro-L-gulonate + NADH + H+ (R02640, EC 1.1.1.45). Catalysed by L-gulonate 3-dehydrogenase: cryl1 (115533048).
6. 3-Dehydro-L-gulonate <=> L-Xylulose. Reaction R01905. No gene is listed for this step.
7. L-Xylulose <=> Xylitol. Xylitol + NADP+ <=> L-Xylulose + NADPH + H+ (R01904, EC 1.1.1.10). Catalysed by L-xylulose reductase: dcxr (115531391).
8. Xylitol <=> D-Xylulose. Xylitol + NAD+ <=> D-Xylulose + NADH + H+ (R01896, EC 1.1.1.14). Catalysed by L-iditol 2-dehydrogenase: sord (115558973).
9. D-Xylulose <=> D-Xylulose 5-phosphate. ATP + D-Xylulose <=> ADP + D-Xylulose 5-phosphate (R01639, EC 2.7.1.17). Catalysed by xylulokinase: xylb (115537429).

## Further reactions
* D-Glucose 1-phosphate => UDP-glucose. UTP + D-Glucose 1-phosphate <=> Diphosphate + UDP-glucose (R00289, EC 2.7.7.9). Catalysed by UTP--glucose-1-phosphate uridylyltransferase: ugp2 (115540948), ugp2b (115559873).
* D-Glucuronate <=> D-Glucuronate 1-phosphate. ATP + D-Glucuronate <=> ADP + D-Glucuronate 1-phosphate (R01476, EC 2.7.1.43). Catalysed by glucuronokinase: gkup (115560960).
* Xylitol <=> D-Xylose. Xylitol + NADP+ <=> D-Xylose + NADPH + H+ (R01431, EC 1.1.1.21). Catalysed by aldehyde reductase: akr1b1.2 (115531901).
* D-Xylose => D-Xylonolactone. D-Xylose + NADP+ <=> D-Xylonolactone + NADPH + H+ (R01430, EC 1.1.1.179). Catalysed by dihydrodiol dehydrogenase / D-xylose 1-dehydrogenase (NADP): dhdh.2 (115558344).
* D-Xylose <=> D-Xylulose (R01432, EC 5.3.1.5). Catalysed by xylose isomerase: 115553783.
* D-Ribulose 5-phosphate <=> D-Xylulose 5-phosphate (R01529, EC 5.1.3.1). Catalysed by ribulose-phosphate 3-epimerase: rpe (115533567).
* D-Ribulose <=> D-Ribulose 5-phosphate. ATP + D-Ribulose <=> ADP + D-Ribulose 5-phosphate (R01526, EC 2.7.1.47). Catalysed by D-ribulokinase: fggy (115548745).
* L-Arabitol <=> L-Arabinose. L-Arabitol + NAD+ <=> L-Arabinose + NADH + H+ (R01758, EC 1.1.1.21). Catalysed by aldehyde reductase: akr1b1.2.
* L-Arabitol <=> L-Arabinose. L-Arabitol + NADP+ <=> L-Arabinose + NADPH + H+ (R01759, EC 1.1.1.21). Catalysed by aldehyde reductase: akr1b1.2.
* D-Ribitol 5-phosphate <=> CDP-ribitol. CTP + D-Ribitol 5-phosphate <=> Diphosphate + CDP-ribitol (R02921, EC 2.7.7.40). Catalysed by D-ribitol-5-phosphate cytidylyltransferase: crppa (115554249).

## Modules complete in this genome
* Glucuronate pathway (uronate pathway) (M00014)
